Uracil Degradation III (PW686030)

Organism: [Bacteroides] pectinophilus ATCC 43243
Category: Metabolic
Propagated by homology from PW002026

Summary:
Uracil is a pyrimidine nucleobase found in RNA, and can be used as a source of nitrogen for E. coli. There are at least three pathways through which uracil is degraded. This one begins with uracil, which originates from purine degradation. The putative monooxygenase enzyme rutA catalyzes the breakdown of uracil into peroxyaminoacrylate, using FMNH2 as a cofactor. Peroxyaminoacrylate is then broken down into both carbamic acid and 3-aminoacrylate following the addition of a water molecule by the putative isochorismatase family protein rutB. Carbamic acid can then spontaneously, with the addition of a hydrogen ion, split into an ammonium ion and a molecule of carbon dioxide. 3-aminoacrylate, on the other hand, is catalyzed by the UPF0076 protein rutC to form 2-aminoacrylic acid. This compound enters into a reaction catalyzed by protein rutD, which adds a water molecule and hydrogen ion and forms malonic semialdehyde with ammonium being a byproduct. Finally, the putative NADH dehydrogenase/NAD(P)H nitroreductase rutE complex converts malonic semialdehyde into hydroxypropionic acid, which is then used to form other necessary chemicals. The ammonium ions produced will be the important source of nitrogen for the bacteria.

Compounds and other labels in the diagram:
2-Aminoacrylic acid; 3-Aminoacrylate; Ammonium; an unknown oxidized electron acceptor; an unknown reduced electron acceptor; Carbamic acid; Carbon dioxide; Flavin Mononucleotide; FMNH2; Hydrogen Ion; Hydroxypropionic acid; Malonic semialdehyde; NADP; NADPH; Oxygen; Peroxyaminoacrylate; Uracil; Water